One subsystem of AGORA2 Lachnospiraceae nov ERR1022431, a genome-scale metabolic model of Lachnospiraceae nov ERR1022431, version 2.01: 18 reactions and 21 genes.
Reactions are grouped by the subsystem they have in other AGORA2 strains.

1. Deoxyribokinase, EC 2.7.1.15
   ATP + 2-deoxy-D-ribose -> 2-deoxy-D-ribose 5-phosphate(2-) + ADP + H+  (cytoplasm)
   Genes: ERR1022431.contigs.RAST.CDS.720 or ERR1022431.contigs.RAST.CDS.230 or ERR1022431.contigs.RAST.CDS.1325

2. 2-Deoxy-D-ribose-5-phosphate acetaldehyde-lyase, EC 4.1.2.4
   2-deoxy-D-ribose 5-phosphate(2-) <-> Acetaldehyde + Glyceraldehyde 3-phosphate  (cytoplasm)
   Genes: ERR1022431.contigs.RAST.CDS.557

3. 2-dehydro-3-deoxy-D-gluconate-6-phosphate, EC 4.1.2.14
   2-Dehydro-3-deoxy-D-gluconate 6-phosphate <-> Glyceraldehyde 3-phosphate + Pyruvate  (cytoplasm)
   Genes: ERR1022431.contigs.RAST.CDS.634 and ERR1022431.contigs.RAST.CDS.634

4. Transaldolase, EC 2.2.1.2
   Glyceraldehyde 3-phosphate + Sedoheptulose 7-phosphate <-> D-Erythrose 4-phosphate + D-Fructose 6-phosphate  (cytoplasm)
   Genes: ERR1022431.contigs.RAST.CDS.746

5. Sedoheptulose 1,7-bisphosphate D-glyceraldehyde-3-phosphate-lyase, EC 4.1.2.13
   Sedoheptulose 1,7-bisphosphate <-> Dihydroxyacetone phosphate + D-Erythrose 4-phosphate  (cytoplasm)
   Genes: ERR1022431.contigs.RAST.CDS.237

6. Transketolase, EC 2.2.1.1
   D-Erythrose 4-phosphate + D-xylulose 5-phosphate(2-) <-> D-Fructose 6-phosphate + Glyceraldehyde 3-phosphate  (cytoplasm)
   Genes: ERR1022431.contigs.RAST.CDS.749 or ERR1022431.contigs.RAST.CDS.748

7. Transketolase, EC 2.2.1.1
   alpha-D-Ribose 5-phosphate + D-xylulose 5-phosphate(2-) <-> Glyceraldehyde 3-phosphate + Sedoheptulose 7-phosphate  (cytoplasm)
   Genes: ERR1022431.contigs.RAST.CDS.749 or ERR1022431.contigs.RAST.CDS.748

8. ATPSedoheptulose 7-phosphate 1-phosphotransferase, EC 2.7.1.11
   ATP + Sedoheptulose 7-phosphate -> ADP + H+ + Sedoheptulose 1,7-bisphosphate  (cytoplasm)
   Genes: ERR1022431.contigs.RAST.CDS.1977 or ERR1022431.contigs.RAST.CDS.2457 or ERR1022431.contigs.RAST.CDS.423 or ERR1022431.contigs.RAST.CDS.741

9. 2-Deoxy-D-Ribose 1-Phosphate 1, 5-Phosphomutase Ec:5.4.2.7
   2-Deoxy-D-ribose 1-phosphate <-> 2-deoxy-D-ribose 5-phosphate(2-)  (cytoplasm)
   Genes: ERR1022431.contigs.RAST.CDS.560

10. 6-Phosphogluconolactonase, EC 3.1.1.31
   6-phospho-D-glucono-1,5-lactone + H2O -> 6-Phospho-D-gluconate + H+  (cytoplasm)
   Genes: ERR1022431.contigs.RAST.CDS.3750

11. Phosphopentomutase, EC 5.4.2.-, 5.4.2.2, 5.4.2.7
   alpha-D-Ribose 1-phosphate <-> alpha-D-Ribose 5-phosphate  (cytoplasm)
   Genes: ERR1022431.contigs.RAST.CDS.560

12. Phosphoribosylpyrophosphate Synthetase, EC 2.7.6.1
   ATP + alpha-D-Ribose 5-phosphate <-> AMP + H+ + 5-Phospho-alpha-D-ribose 1-diphosphate  (cytoplasm)
   Genes: ERR1022431.contigs.RAST.CDS.2737 or ERR1022431.contigs.RAST.CDS.2411

13. Ribose-5-Phosphate Isomerase, EC 5.3.1.6
   alpha-D-Ribose 5-phosphate <-> D-ribulose 5-phosphate(2-)  (cytoplasm)
   Genes: ERR1022431.contigs.RAST.CDS.1096

14. Ribulose 5-Phosphate 3-Epimerase, EC 5.1.3.1
   D-ribulose 5-phosphate(2-) <-> D-xylulose 5-phosphate(2-)  (cytoplasm)
   Genes: ERR1022431.contigs.RAST.CDS.1759

15. Ribokinase, EC 2.7.1.15
   ATP + D-ribose -> ADP + H+ + alpha-D-Ribose 5-phosphate  (cytoplasm)
   Genes: ERR1022431.contigs.RAST.CDS.230 or ERR1022431.contigs.RAST.CDS.1325 or ERR1022431.contigs.RAST.CDS.720

16. D-Ribulokinase, EC 2.7.1.47
   ATP + D-ribulose -> ADP + H+ + D-ribulose 5-phosphate(2-)  (cytoplasm)
   Genes: ERR1022431.contigs.RAST.CDS.1944

17. L-ribulokinase (L-ribulose), EC 2.7.1.16
   ATP + L-Ribulose -> ADP + H+ + L-Ribulose 5-phosphate  (cytoplasm)
   Genes: ERR1022431.contigs.RAST.CDS.1944

18. Xylulokinase, EC 2.7.1.17
   ATP + D-xylulose -> ADP + H+ + D-xylulose 5-phosphate(2-)  (cytoplasm)
   Genes: ERR1022431.contigs.RAST.CDS.2333

Genes: ERR1022431.contigs.RAST.CDS.720, ERR1022431.contigs.RAST.CDS.230, ERR1022431.contigs.RAST.CDS.1325, ERR1022431.contigs.RAST.CDS.557, ERR1022431.contigs.RAST.CDS.634, ERR1022431.contigs.RAST.CDS.237, ERR1022431.contigs.RAST.CDS.1977, ERR1022431.contigs.RAST.CDS.2457, ERR1022431.contigs.RAST.CDS.423, ERR1022431.contigs.RAST.CDS.741, ERR1022431.contigs.RAST.CDS.3750, ERR1022431.contigs.RAST.CDS.560, ERR1022431.contigs.RAST.CDS.2737, ERR1022431.contigs.RAST.CDS.2411, ERR1022431.contigs.RAST.CDS.1944, ERR1022431.contigs.RAST.CDS.1759, ERR1022431.contigs.RAST.CDS.1096, ERR1022431.contigs.RAST.CDS.746, ERR1022431.contigs.RAST.CDS.749, ERR1022431.contigs.RAST.CDS.748, ERR1022431.contigs.RAST.CDS.2333

Subsystem: Pentose phosphate pathway